Organism: Olea europaea
Source: MapMan bin assignment (PLAZA 5.0)

Subunit alpha (2):
Oeu025787.1, Oeu011525.1

Subunit beta (1):
Oeu005456.1

MapMan bin: Amino acid metabolism > biosynthesis > shikimate family > tryptophan > tryptophan synthase heterodimer
Identifier: 4.1.5.3.5
Parent bin: Amino acid metabolism > biosynthesis > shikimate family > tryptophan
Child terms with annotated genes: Amino acid metabolism > biosynthesis > shikimate family > tryptophan > tryptophan synthase heterodimer > subunit alpha (2); Amino acid metabolism > biosynthesis > shikimate family > tryptophan > tryptophan synthase heterodimer > subunit beta (1)
